Gut microbiome atlas model msp_0355: Valine, leucine and isoleucine degradation
Organism: unclassified Bacteroides (metagenomic species pangenome msp_0355)
8 reactions.
The model file names no subsystems; reactions are grouped by the subsystem or pathway that their identifiers have in BiGG, VMH, KEGG or MetaCyc, so a group may be only a fragment of its pathway.

reaction | equation | compartment | EC | gene rule | PMID
rxn00602: (R)-2-Methyl-3-oxopropanoyl-CoA CoA-carbonylmutase | L-methylmalonyl-CoA ⇌ Succinyl-CoA | cytosol | 5.4.99.2 | - | -
rxn00806: L-Leucine:2-oxoglutarate aminotransferase | 2-Oxoglutarate + L-Leucine ⇌ L-Glutamate + 4MOP | cytosol | 2.6.1.42, 2.6.1.6, 2.6.1.67 | - | -
rxn00903: L-Valine:2-oxoglutarate aminotransferase | 2-Oxoglutarate + L-Valine ⇌ L-Glutamate + 3-Methyl-2-oxobutanoate | cytosol | 2.6.1.42, 2.6.1.6 | - | -
rxn01575: L-Isoleucine:2-oxoglutarate aminotransferase | 2-Oxoglutarate + L-Isoleucine ⇌ L-Glutamate + 3MOP | cytosol | 2.6.1.42 | - | -
rxn01355: Propanoyl-CoA:carbon-dioxide ligase (ADP-forming) | ATP + Propionyl-CoA + H2CO3 → ADP + Phosphate + H+ + D-methylmalonyl-CoA | cytosol | 6.4.1.3 | - | -
rxn01996: (R)-2-Methyl-3-oxopropanoyl-CoA 2-epimerase | L-methylmalonyl-CoA ⇌ D-methylmalonyl-CoA | cytosol | 5.1.99.1 | - | -
rxn02866: 3-Methylbutanoyl-CoA:(acceptor) 2,3-oxidoreductase | FADH2 + Dimethylacryloyl-CoA → FAD + Isovaleryl-CoA | cytosol | 1.3.99.3, 1.3.99.10 | - | -
rxn02889: 3-Methylcrotonoyl-CoA:carbon-dioxide ligase (ADP-forming) | ATP + H2CO3 + Dimethylacryloyl-CoA ⇌ ADP + Phosphate + H+ + 3-Methylglutaconyl-CoA | cytosol | 6.4.1.4 | - | -